A KEGG organism pathway
Organism: Nitrosomonas ureae (Prokaryotes > Bacteria > Betaproteobacteria > Nitrosomonas)
Derived from the reference map by orthology, which does not show that the pathway is active here.

Reaction sequence 1
1. D-Glucose 1-phosphate => dTDP-glucose. dTTP + D-Glucose 1-phosphate <=> Diphosphate + dTDP-glucose (R02328, EC 2.7.7.24). Catalysed by glucose-1-phosphate thymidylyltransferase: ATY38_04175.
2. dTDP-glucose => dTDP-4-oxo-6-deoxy-D-glucose. dTDP-glucose <=> dTDP-4-oxo-6-deoxy-D-glucose + H2O (R06513, EC 4.2.1.46). Catalysed by dTDP-glucose 4,6-dehydratase: ATY38_01375.
3. dTDP-4-oxo-6-deoxy-D-glucose <=> dTDP-4-dehydro-beta-L-rhamnose (R06514, EC 5.1.3.13). Catalysed by dTDP-4-dehydrorhamnose 3,5-epimerase: ATY38_04170, ATY38_13290.
4. dTDP-4-dehydro-beta-L-rhamnose => dTDP-L-rhamnose. dTDP-L-rhamnose + NADP+ <=> dTDP-4-dehydro-beta-L-rhamnose + NADPH + H+ (R02777, EC 1.1.1.133). Catalysed by dTDP-4-dehydrorhamnose reductase: ATY38_01380.

Further reactions
D-Glucose 1-phosphate <=> D-Glucose 6-phosphate (R08639, EC 5.4.2.2). Catalysed by phosphomannomutase / phosphoglucomutase: ATY38_00855.
1D-myo-Inositol 3-phosphate => myo-Inositol. 1D-myo-Inositol 3-phosphate + H2O <=> myo-Inositol + Orthophosphate (R01187, EC 3.1.3.25). Catalysed by myo-inositol-1(or 4)-monophosphatase: ATY38_07230, ATY38_04270.
D-Glucose => D-Glucose 6-phosphate. ATP + D-Glucose <=> ADP + D-Glucose 6-phosphate (R00299, EC 2.7.1.2). Catalysed by glucokinase: ATY38_13995.

This pathway is Streptomycin biosynthesis - Nitrosomonas ureae.
KEGG pathway nur00521
Class: Metabolism > Biosynthesis of other secondary metabolites

Modules complete in this genome
dTDP-L-Rha biosynthesis, Glc-1P => dTDP-L-Rha (M00793)
